# Cell wall organisation > hemicellulose > heteromannan > biosynthesis > galactoglucomannan galactosyltransferase (MUCI10)

Organism: Beta vulgaris subsp. vulgaris
Source: MapMan bin assignment (MapMan store resource 534)

Genes assigned to this bin (1):
- bv6_128320_apzd

Identifier: 21.2.3.1.3
Parent bin: Cell wall organisation > hemicellulose > heteromannan > biosynthesis
